Mycolic acid biosynthesis - Campylobacter vulpis
KEGG pathway cvu00074
Organism: Campylobacter vulpis (Prokaryotes > Bacteria > Campylobacterota > Campylobacter)
The steps and any description are KEGG's general ones. This genome's genes are matched to them by orthology.
Only part of this genome's gene assignments is listed here.
Class: Metabolism > Lipid metabolism

Mycolic acids are alpha-alkyl, beta-hydroxy long-chain fatty acids, which are essential components of the cell walls of mycobacteria and related bacteria such as Nocardia and Rhodococcus. The structures of mycolic acids are composed of a meromycolic chain and an alpha-branch. Functional groups and carbon chain lengths vary depending on the genus, species and strain levels of bacteria. Corynebacteria also synthesize mycolic acids, called corynomycolic acids, which are shorter and less modified than mycobacterial mycolic acids. In mycobacteria, the biosynthetic pathway starts with de novo synthesis and elongation of fatty acids by FAS I and FAS II, respectively. FAS II products undergo further elongation, desaturation and modification to produce meromycolic acids, while carboxylation of very-long-chain acyl-CoA further elongated by FAS I yields carboxyacyl-CoA (alpha-branch). Mycolic beta-ketoester formed by condensation of the activated meromycolic chain and the carboxylated acyl chain, upon reduction, leads to the mature mycolate, TMM (trehalose monomycolate). Mycolyltransferase (Ag85) then catalyzes the transfer of a mycolate from TMM to the cell wall arabinogalactan and to other TMMs to form mAGP and TDM (trehalose dimycolate), respectively.

Reactions:
Malonyl-CoA + Acyl-carrier protein => Malonyl-[acyl-carrier protein]. Malonyl-CoA + Acyl-carrier protein <=> CoA + Malonyl-[acyl-carrier protein] (R01626, EC 2.3.1.39). Catalysed by [acyl-carrier-protein] S-malonyltransferase: fabD (CVULP_1602).
Apo-[acyl-carrier protein] => Acyl-carrier protein. CoA + Apo-[acyl-carrier protein] <=> Adenosine 3',5'-bisphosphate + Acyl-carrier protein (R01625, EC 2.7.8.7). Catalysed by holo-[acyl-carrier protein] synthase: acpS (CVULP_1546).
